Organism: Petrocella atlantisensis. Proteins placed by automatic annotation (unreviewed entries).

Sub-pathway: D-glyceraldehyde 3-phosphate and glycerone phosphate from D-tagatose 6-phosphate
Step 1 of 2: tagatose-6-phosphate kinase (EC 2.7.1.144). Genes: PATL70BA_1105 (A0A3P7P0H7), pfkB (PATL70BA_2334, A0A3P7PX21), pfkB (PATL70BA_2589, A0A3P7S985)
  D-tagatofuranose 6-phosphate + ATP = D-tagatofuranose 1,6-bisphosphate + ADP + H(+) [RHEA:12420]

Pathway: D-tagatose 6-phosphate degradation (carbohydrate metabolism) in Petrocella atlantisensis.
